Organism: Bradyrhizobium nanningense. Proteins placed by automatic annotation (unreviewed entries).

Sub-pathway: D-alanine from L-alanine
Step 1 of 1: alanine racemase (EC 5.1.1.1). Genes: alr (XH99_08560, A0A4Q0SE32)
  L-alanine = D-alanine [RHEA:20249]

Pathway: D-alanine biosynthesis (amino-acid biosynthesis) in Bradyrhizobium nanningense.
